EMBL GEMs Hirschia maritima DSM 19733: Threonine and Lysine Metabolism
Organism: Hirschia maritima DSM 19733
13 reactions and 16 genes.
The model file names no subsystems; reactions are grouped by the subsystem or pathway that their identifiers have in BiGG, VMH, KEGG or MetaCyc, so a group may be only a fragment of its pathway.

reaction | equation | compartment | EC | gene rule | PMID
ASPK: Aspartate kinase | L-Aspartate + ATP ⇌ 4-Phospho-L-aspartate + ADP | cytosol | 2.7.2.4 | WP_018998284.1 | -
ASAD: Aspartate-semialdehyde dehydrogenase | L-Aspartate 4-semialdehyde + Nicotinamide adenine dinucleotide phosphate + Phosphate ⇌ 4-Phospho-L-aspartate + H+ + Nicotinamide adenine dinucleotide phosphate - reduced | cytosol | 1.2.1.11 | WP_018997045.1 | -
ATHRDHr: L-allo-threonine dehydrogenase | L-Allo-threonine + Nicotinamide adenine dinucleotide phosphate ⇌ L-2-Amino-3-oxobutanoate + H+ + Nicotinamide adenine dinucleotide phosphate - reduced | cytosol | 1.1.1.381 | WP_018995756.1 or WP_018997471.1 or WP_026296816.1 | -
HSDy: Homoserine dehydrogenase (NADPH) | L-Homoserine + Nicotinamide adenine dinucleotide phosphate ⇌ L-Aspartate 4-semialdehyde + H+ + Nicotinamide adenine dinucleotide phosphate - reduced | cytosol | 1.1.1.3 | WP_018996222.1 | -
DHDPS: Dihydrodipicolinate synthase | L-Aspartate 4-semialdehyde + Pyruvate → 2,3-Dihydrodipicolinate + H+ + 2 H2O | cytosol | - | WP_018996873.1 | -
DHDPRy: Dihydrodipicolinate reductase (NADPH) | 2,3-Dihydrodipicolinate + H+ + Nicotinamide adenine dinucleotide phosphate - reduced → Nicotinamide adenine dinucleotide phosphate + 2,3,4,5-Tetrahydrodipicolinate | cytosol | 1.3.1.26 | WP_018997342.1 | -
THDPS: Tetrahydrodipicolinate succinylase | H2O + Succinyl-CoA + 2,3,4,5-Tetrahydrodipicolinate → Coenzyme A + N-Succinyl-2-L-amino-6-oxoheptanedioate | cytosol | 2.3.1.117 | WP_018998024.1 | -
SDPTA: Succinyldiaminopimelate transaminase | 2-Oxoglutarate + N-Succinyl-LL-2,6-diaminoheptanedioate ⇌ L-Glutamate + N-Succinyl-2-L-amino-6-oxoheptanedioate | cytosol | 2.6.1.17 | WP_018996350.1 or WP_018997701.1 | -
HSK: Homoserine kinase | ATP + L-Homoserine → ADP + H+ + O-Phospho-L-homoserine | cytosol | 2.7.1.39 | WP_018998196.1 | -
THRS: Threonine synthase | H2O + O-Phospho-L-homoserine → Phosphate + L-Threonine | cytosol | 4.2.3.1 | WP_018998185.1 | -
SDPDS: Succinyl-diaminopimelate desuccinylase | H2O + N-Succinyl-LL-2,6-diaminoheptanedioate → LL-2,6-Diaminoheptanedioate + Succinate | cytosol | 3.5.1.18 | WP_018996962.1 | -
DAPE: Diaminopimelate epimerase | LL-2,6-Diaminoheptanedioate ⇌ Meso-2,6-Diaminoheptanedioate | cytosol | 5.1.1.7 | WP_018997194.1 | -
DAPDC: Diaminopimelate decarboxylase | Meso-2,6-Diaminoheptanedioate + H+ → CO2 + L-Lysine | cytosol | 4.1.1.20 | WP_018997073.1 | -